IMP biosynthesis via de novo pathway in Azospirillum griseum

Class: Purine metabolism. Proteins placed by automatic annotation (unreviewed entries).

Sub-pathway: IMP from 5-formamido-1-(5-phospho-D-ribosyl)imidazole-4-carboxamide
Step 1 of 1: IMP cyclohydrolase (EC 3.5.4.10); phosphoribosylaminoimidazolecarboxamide formyltransferase (EC 2.1.2.3). Genes: purH (EJ903_12485, A0A3S0KAU6)
  IMP + H2O = 5-formamido-1-(5-phospho-D-ribosyl)imidazole-4-carboxamide [RHEA:18445]
  (6R)-10-formyltetrahydrofolate + 5-amino-1-(5-phospho-beta-D-ribosyl)imidazole-4-carboxamide = 5-formamido-1-(5-phospho-D-ribosyl)imidazole-4-carboxamide + (6S)-5,6,7,8-tetrahydrofolate [RHEA:22192]

Sub-pathway: N(1)-(5-phospho-D-ribosyl)glycinamide from 5-phospho-alpha-D-ribose 1-diphosphate
Step 1 of 2: amidophosphoribosyltransferase (EC 2.4.2.14). Genes: purF (EJ903_03985, A0A431VMT7)
  5-phospho-beta-D-ribosylamine + L-glutamate + diphosphate = 5-phospho-alpha-D-ribose 1-diphosphate + L-glutamine + H2O [RHEA:14905]
Step 2 of 2: phosphoribosylamine--glycine ligase (EC 6.3.4.13). Genes: purD (EJ903_14350, A0A431VG97)
  5-phospho-beta-D-ribosylamine + glycine + ATP = N(1)-(5-phospho-beta-D-ribosyl)glycinamide + ADP + phosphate + H(+) [RHEA:17453]

Sub-pathway: N(2)-formyl-N(1)-(5-phospho-D-ribosyl)glycinamide from N(1)-(5-phospho-D-ribosyl)glycinamide (10-formyl THF route)
Step 1 of 1: phosphoribosylglycinamide formyltransferase 1 (EC 2.1.2.2). Genes: purN (EJ903_08565, A0A431VIG4)
  N(1)-(5-phospho-beta-D-ribosyl)glycinamide + (6R)-10-formyltetrahydrofolate = N(2)-formyl-N(1)-(5-phospho-beta-D-ribosyl)glycinamide + (6S)-5,6,7,8-tetrahydrofolate + H(+) [RHEA:15053]

Sub-pathway: 5-amino-1-(5-phospho-D-ribosyl)imidazole from N(2)-formyl-N(1)-(5-phospho-D-ribosyl)glycinamide
Step 1 of 2: phosphoribosylformylglycinamidine synthase (EC 6.3.5.3). Genes: purS (EJ903_01310, A0A3S0JM24), purL (EJ903_01335, A0A431VNT1)
  N(2)-formyl-N(1)-(5-phospho-beta-D-ribosyl)glycinamide + L-glutamine + ATP + H2O = 2-formamido-N(1)-(5-O-phospho-beta-D-ribosyl)acetamidine + L-glutamate + ADP + phosphate + H(+) [RHEA:17129]
Step 1 of 2: phosphoribosylformylglycinamidine synthase (EC 6.3.5.3); glutaminase (EC 3.5.1.2). Genes: purQ (EJ903_01330, A0A431VNX0)
  N(2)-formyl-N(1)-(5-phospho-beta-D-ribosyl)glycinamide + L-glutamine + ATP + H2O = 2-formamido-N(1)-(5-O-phospho-beta-D-ribosyl)acetamidine + L-glutamate + ADP + phosphate + H(+) [RHEA:17129]
  L-glutamine + H2O = L-glutamate + NH4(+) [RHEA:15889]
Step 2 of 2: phosphoribosylformylglycinamidine cyclo-ligase (EC 6.3.3.1). Genes: purM (EJ903_08570, A0A431VK80)
  2-formamido-N(1)-(5-O-phospho-beta-D-ribosyl)acetamidine + ATP = 5-amino-1-(5-phospho-beta-D-ribosyl)imidazole + ADP + phosphate + H(+) [RHEA:23032]

Sub-pathway: 5-amino-1-(5-phospho-D-ribosyl)imidazole-4-carboxylate from 5-amino-1-(5-phospho-D-ribosyl)imidazole (N5-CAIR route)
Step 1 of 2: 5-(carboxyamino)imidazole ribonucleotide synthase (EC 6.3.4.18). Genes: purK (EJ903_20160, A0A3S0K1J0)
  5-amino-1-(5-phospho-beta-D-ribosyl)imidazole + hydrogencarbonate + ATP = 5-carboxyamino-1-(5-phospho-D-ribosyl)imidazole + ADP + phosphate + 2 H(+) [RHEA:19317]
Step 2 of 2: 5-(carboxyamino)imidazole ribonucleotide mutase (EC 5.4.99.18). Genes: purE (EJ903_20155, A0A3S0K2E7)
  5-carboxyamino-1-(5-phospho-D-ribosyl)imidazole + H(+) = 5-amino-1-(5-phospho-D-ribosyl)imidazole-4-carboxylate [RHEA:13193]

Sub-pathway: 5-amino-1-(5-phospho-D-ribosyl)imidazole-4-carboxamide from 5-amino-1-(5-phospho-D-ribosyl)imidazole-4-carboxylate
Step 1 of 2: phosphoribosylaminoimidazolesuccinocarboxamide synthase (EC 6.3.2.6). Genes: purC (EJ903_11575, A0A3S0IF35), purC (EJ903_01305, A0A431VNT2)
  5-amino-1-(5-phospho-D-ribosyl)imidazole-4-carboxylate + L-aspartate + ATP = (2S)-2-[5-amino-1-(5-phospho-beta-D-ribosyl)imidazole-4-carboxamido]succinate + ADP + phosphate + 2 H(+) [RHEA:22628]
Step 2 of 2: adenylosuccinate lyase (EC 4.3.2.2). Genes: EJ903_13270 (A0A431VGP7)
  (2S)-2-[5-amino-1-(5-phospho-beta-D-ribosyl)imidazole-4-carboxamido]succinate = 5-amino-1-(5-phospho-beta-D-ribosyl)imidazole-4-carboxamide + fumarate [RHEA:23920]
  N(6)-(1,2-dicarboxyethyl)-AMP = fumarate + AMP [RHEA:16853]

Sub-pathway: formate from 10-formyl-5,6,7,8-tetrahydrofolate
Step 1 of 1: formyltetrahydrofolate deformylase (EC 3.5.1.10). Genes: purU (EJ903_05525, A0A3S0K703), purU (EJ903_09960, A0A3S0R9H9), purU (EJ903_06865, A0A431VMA8)
  (6R)-10-formyltetrahydrofolate + H2O = (6S)-5,6,7,8-tetrahydrofolate + formate + H(+) [RHEA:19833]
